Inhibition of TSC complex formation by AKT (PKB)

Organism: Schizosaccharomyces pombe
Source: Reactome R-SPO-165181

Inferred computationally, by protein orthology, from the curated human pathway; names of forms and residue numbers follow that pathway's proteins.

Part of: MTOR signalling

Evidence (PubMed): 12423332, 39488444, 19143635, 18466115, 15314020, 12172553

Steps (the source gives no order):

Step 1. Phosphorylation of TSC2 by AKT (PKB)
TSC2 + 3 ATP → 3 ADP + phospho-tsc2 {O-phospho-L-serine at 939, O-phospho-L-serine at 1130, O-phospho-L-threonine at 1462}
Location: cytosol
Enzyme or catalyst: Active AKT, protein serine/threonine kinase activity (active unit: Active AKT) (EC 2.7.11.-)
Where:
  Active AKT = any of Homologues of p-T308,S473-AKT1, p-T309,S474-AKT2 (sck1), Homologues of p-T305,S472-AKT3
  Homologues of p-T308,S473-AKT1 = any of p-T308,S473-AKT1 (sck1), p-T308,S473-AKT1 (sck2)
  p-T308,S473-AKT1 (sck1): with O-phospho-L-threonine at 308, O-phospho-L-serine at 473
  p-T308,S473-AKT1 (sck2): with O-phospho-L-threonine at 308, O-phospho-L-serine at 473
  p-T309,S474-AKT2 (sck1): with O-phospho-L-threonine at 309, O-phospho-L-serine at 474
  Homologues of p-T305,S472-AKT3 = any of p-T305,S472-AKT3 (sck1), p-T305,S472-AKT3 (sck2)
  p-T305,S472-AKT3 (sck1): with O-phospho-L-threonine at 305, O-phospho-L-serine at 472
  p-T305,S472-AKT3 (sck2): with O-phospho-L-threonine at 305, O-phospho-L-serine at 472
Evidence (PubMed): 31548312, 15314020, 12172553, 36476861

Step 2. Phosphorylation of complexed TSC2 by PKB
TSC1:TSC2 + 3 ATP → 3 ADP + TSC1:Inhibited TSC2-1-P
Location: cytosol
Enzyme or catalyst: Active AKT, protein serine/threonine kinase activity (active unit: Active AKT) (EC 2.7.11.-)
Where:
  TSC1:TSC2 = complex of TSC2, TSC1
  TSC1:Inhibited TSC2-1-P = complex of phospho-tsc2 {O-phospho-L-serine at 939, O-phospho-L-serine at 1130, O-phospho-L-threonine at 1462}, TSC1
Evidence (PubMed): 12869586, 12423332, 24529379

Genes (4): sck1, sck2, tsc1, tsc2